L-phenylalanine biosynthesis in Nostoc punctiforme PCC 73102

Class: Amino-acid biosynthesis. Proteins placed by automatic annotation (unreviewed entries).

Sub-pathway: phenylpyruvate from prephenate
Step 1 of 1: prephenate dehydratase (EC 4.2.1.51). Genes: pheA (Npun_R3887, B2J5B4)
  prephenate + H(+) = 3-phenylpyruvate + CO2 + H2O [RHEA:21648]
